EMBL GEMs Clostridium chromiireducens DSM 23318: Cell Envelope Biosynthesis
Organism: Clostridium chromiireducens DSM 23318
107 reactions and 52 genes.
The model file names no subsystems; reactions are grouped by the subsystem or pathway that their identifiers have in BiGG, VMH, KEGG or MetaCyc, so a group may be only a fragment of its pathway.

reaction | equation | compartment | EC | gene rule | PMID
3OAR40: 3-oxoacyl-[acyl-carrier-protein] reductase (n-C4:0) | Acetoacetyl-ACP + H+ + NADPH ⇌ (3R)-3-Hydroxyacyl-[acyl-carrier protein] + NADP+ | cytosol | 1.1.1.100 | WP_079438513.1 or WP_079441232.1 or WP_079441357.1 or WP_079441799.1 | -
3HAD40: 3-hydroxyacyl-[acyl-carrier-protein] dehydratase (n-C4:0) | (3R)-3-Hydroxyacyl-[acyl-carrier protein] → But-2-enoyl-[acyl-carrier protein] + H2O | cytosol | 4.2.1.58 | WP_079438516.1 | -
EAR40x: Enoyl-[acyl-carrier-protein] reductase (NADH) (n-C4:0) | But-2-enoyl-[acyl-carrier protein] + H+ + NADH → Butyryl-ACP (n-C4:0ACP) + NAD+ | cytosol | 2.3.1.- | WP_079438511.1 | -
3OAS60: 3-oxoacyl-[acyl-carrier-protein] synthase (n-C6:0) | Butyryl-ACP (n-C4:0ACP) + H+ + Malonyl-[acyl-carrier protein] → 3-Oxohexanoyl-[acyl-carrier protein] + Acyl carrier protein + CO2 | cytosol | 2.3.1.86 | WP_079438514.1 or WP_079440915.1 or WP_079441737.1 | -
3OAR60: 3-oxoacyl-[acyl-carrier-protein] reductase (n-C6:0) | 3-Oxohexanoyl-[acyl-carrier protein] + H+ + NADPH ⇌ (R)-3-Hydroxyhexanoyl-[acyl-carrier protein] + NADP+ | cytosol | 2.3.1.86 | WP_079438513.1 or WP_079441232.1 or WP_079441357.1 or WP_079441799.1 | -
3HAD60: 3-hydroxyacyl-[acyl-carrier-protein] dehydratase (n-C6:0) | (R)-3-Hydroxyhexanoyl-[acyl-carrier protein] → H2O + Trans-Hex-2-enoyl-[acyl-carrier protein] | cytosol | 4.2.1.59 | WP_079438516.1 | -
EAR60x: Enoyl-[acyl-carrier-protein] reductase (NADH) (n-C6:0) | H+ + NADH + Trans-Hex-2-enoyl-[acyl-carrier protein] → Hexanoyl-ACP (n-C6:0ACP) + NAD+ | cytosol | 2.3.1.- | WP_079438511.1 | -
3OAS80: 3-oxoacyl-[acyl-carrier-protein] synthase (n-C8:0) | H+ + Hexanoyl-ACP (n-C6:0ACP) + Malonyl-[acyl-carrier protein] → 3-Oxooctanoyl-[acyl-carrier protein] + Acyl carrier protein + CO2 | cytosol | 2.3.1.86 | WP_079438514.1 or WP_079440915.1 or WP_079441737.1 | -
3OAR80: 3-oxoacyl-[acyl-carrier-protein] reductase (n-C8:0) | 3-Oxooctanoyl-[acyl-carrier protein] + H+ + NADPH ⇌ (R)-3-Hydroxyoctanoyl-[acyl-carrier protein] + NADP+ | cytosol | 2.3.1.86 | WP_079438513.1 or WP_079441232.1 or WP_079441357.1 or WP_079441799.1 | -
3HAD80: 3-hydroxyacyl-[acyl-carrier-protein] dehydratase (n-C8:0) | (R)-3-Hydroxyoctanoyl-[acyl-carrier protein] → H2O + Trans-Oct-2-enoyl-[acyl-carrier protein] | cytosol | 4.2.1.59 | WP_079438516.1 | -
EAR80x: Enoyl-[acyl-carrier-protein] reductase (NADH) (n-C8:0) | H+ + NADH + Trans-Oct-2-enoyl-[acyl-carrier protein] → NAD+ + Octanoyl-ACP (n-C8:0ACP) | cytosol | 2.3.1.- | WP_079438511.1 | -
3OAS100: 3-oxoacyl-[acyl-carrier-protein] synthase (n-C10:0) | H+ + Malonyl-[acyl-carrier protein] + Octanoyl-ACP (n-C8:0ACP) → 3-Oxodecanoyl-[acyl-carrier protein] + Acyl carrier protein + CO2 | cytosol | 2.3.1.86 | WP_079438514.1 or WP_079440915.1 or WP_079441737.1 | -
3OAR100: 3-oxoacyl-[acyl-carrier-protein] reductase (n-C10:0) | 3-Oxodecanoyl-[acyl-carrier protein] + H+ + NADPH ⇌ (R)-3-Hydroxydecanoyl-[acyl-carrier protein] + NADP+ | cytosol | 2.3.1.86 | WP_079438513.1 or WP_079441232.1 or WP_079441357.1 or WP_079441799.1 | -
3HAD100: 3-hydroxyacyl-[acyl-carrier-protein] dehydratase (n-C10:0) | (R)-3-Hydroxydecanoyl-[acyl-carrier protein] → H2O + Trans-Dec-2-enoyl-[acyl-carrier protein] | cytosol | 4.2.1.59 | WP_079438516.1 | -
EAR100x: Enoyl-[acyl-carrier-protein] reductase (NADH) (n-C10:0) | H+ + NADH + Trans-Dec-2-enoyl-[acyl-carrier protein] → Decanoyl-ACP (n-C10:0ACP) + NAD+ | cytosol | 2.3.1.- | WP_079438511.1 | -
3OAS120: 3-oxoacyl-[acyl-carrier-protein] synthase (n-C12:0) | Decanoyl-ACP (n-C10:0ACP) + H+ + Malonyl-[acyl-carrier protein] → 3-Oxododecanoyl-[acyl-carrier protein] + Acyl carrier protein + CO2 | cytosol | 2.3.1.86 | WP_079438514.1 or WP_079440915.1 or WP_079441737.1 | -
3OAR120: 3-oxoacyl-[acyl-carrier-protein] reductase (n-C12:0) | 3-Oxododecanoyl-[acyl-carrier protein] + H+ + NADPH ⇌ (R)-3-Hydroxydodecanoyl-[acyl-carrier protein] + NADP+ | cytosol | 2.3.1.86 | WP_079438513.1 or WP_079441232.1 or WP_079441357.1 or WP_079441799.1 | -
3HAD120: 3-hydroxyacyl-[acyl-carrier-protein] dehydratase (n-C12:0) | (R)-3-Hydroxydodecanoyl-[acyl-carrier protein] → H2O + Trans-Dodec-2-enoyl-[acyl-carrier protein] | cytosol | 4.2.1.59 | WP_079438516.1 | -
EAR120x: Enoyl-[acyl-carrier-protein] reductase (NADH) (n-C12:0) | H+ + NADH + Trans-Dodec-2-enoyl-[acyl-carrier protein] → Dodecanoyl-ACP (n-C12:0ACP) + NAD+ | cytosol | 2.3.1.- | WP_079438511.1 | -
3OAS140: 3-oxoacyl-[acyl-carrier-protein] synthase (n-C14:0) | Dodecanoyl-ACP (n-C12:0ACP) + H+ + Malonyl-[acyl-carrier protein] → 3-Oxotetradecanoyl-[acyl-carrier protein] + Acyl carrier protein + CO2 | cytosol | 2.3.1.86 | WP_079438514.1 or WP_079440915.1 or WP_079441737.1 | -
3OAR140: 3-oxoacyl-[acyl-carrier-protein] reductase (n-C14:0) | 3-Oxotetradecanoyl-[acyl-carrier protein] + H+ + NADPH ⇌ (R)-3-Hydroxytetradecanoyl-[acyl-carrier protein] + NADP+ | cytosol | 2.3.1.86 | WP_079438513.1 or WP_079441232.1 or WP_079441357.1 or WP_079441799.1 | -
3HAD140: 3-hydroxyacyl-[acyl-carrier-protein] dehydratase (n-C14:0) | (R)-3-Hydroxytetradecanoyl-[acyl-carrier protein] → H2O + Trans-Tetradec-2-enoyl-[acyl-carrier protein] | cytosol | 4.2.1.59 | WP_079438516.1 | -
EAR140x: Enoyl-[acyl-carrier-protein] reductase (NADH) (n-C14:0) | H+ + NADH + Trans-Tetradec-2-enoyl-[acyl-carrier protein] → Myristoyl-ACP (n-C14:0ACP) + NAD+ | cytosol | 2.3.1.- | WP_079438511.1 | -
3OAS160: 3-oxoacyl-[acyl-carrier-protein] synthase (n-C16:0) | H+ + Malonyl-[acyl-carrier protein] + Myristoyl-ACP (n-C14:0ACP) → 3-Oxohexadecanoyl-[acyl-carrier protein] + Acyl carrier protein + CO2 | cytosol | 2.3.1.86 | WP_079438514.1 or WP_079440915.1 or WP_079441737.1 | -
3OAR160: 3-oxoacyl-[acyl-carrier-protein] reductase (n-C16:0) | 3-Oxohexadecanoyl-[acyl-carrier protein] + H+ + NADPH ⇌ R-3-hydroxypalmitoyl-[acyl-carrier protein] + NADP+ | cytosol | 2.3.1.86 | WP_079438513.1 or WP_079441232.1 or WP_079441357.1 or WP_079441799.1 | -
3HAD160: 3-hydroxyacyl-[acyl-carrier-protein] dehydratase (n-C16:0) | R-3-hydroxypalmitoyl-[acyl-carrier protein] → H2O + Trans-Hexadec-2-enoyl-[acyl-carrier protein] | cytosol | 4.2.1.59 | WP_079438516.1 | -
EAR160x: Enoyl-[acyl-carrier-protein] reductase (NADH) (n-C16:0) | H+ + NADH + Trans-Hexadec-2-enoyl-[acyl-carrier protein] → NAD+ + Palmitoyl-ACP (n-C16:0ACP) | cytosol | 1.3.1.9 | WP_079438511.1 | -
3OAS180: 3-oxoacyl-[acyl-carrier-protein] synthase (n-C18:0) | H+ + Malonyl-[acyl-carrier protein] + Palmitoyl-ACP (n-C16:0ACP) → 3-Oxooctadecanoyl-[acyl-carrier protein] + Acyl carrier protein + CO2 | cytosol | 2.3.1.41 | WP_079438514.1 or WP_079440915.1 or WP_079441737.1 | -
3OAR180: 3-oxoacyl-[acyl-carrier-protein] reductase (n-C18:0) | 3-Oxooctadecanoyl-[acyl-carrier protein] + H+ + NADPH ⇌ (R)-3-Hydroxyoctadecanoyl-[acyl-carrier protein] + NADP+ | cytosol | 1.1.1.100 | WP_079438513.1 or WP_079441232.1 or WP_079441357.1 or WP_079441799.1 | -
3HAD180: 3-hydroxyacyl-[acyl-carrier-protein] dehydratase (n-C18:0) | (R)-3-Hydroxyoctadecanoyl-[acyl-carrier protein] → H2O + Trans-octadec-2-enoyl-[acyl-carrier protein] | cytosol | 4.2.1.61 | WP_079438516.1 | -
EAR180x: Enoyl-[acyl-carrier-protein] reductase (NADH) (n-C18:0) | H+ + NADH + Trans-octadec-2-enoyl-[acyl-carrier protein] → NAD+ + Octadecanoyl-ACP (n-C18:0ACP) | cytosol | 1.3.1.9 | WP_079438511.1 | -
AACPS3: Acyl-[acyl-carrier-protein] synthetase  (n-C16:0) | Acyl carrier protein + ATP + Hexadecanoate (n-C16:0) → AMP + Palmitoyl-ACP (n-C16:0ACP) + Diphosphate | cytosol | 6.2.1.20 | - | -
FA160ACPHi: Fatty-acyl-ACP hydrolase | H2O + Palmitoyl-ACP (n-C16:0ACP) → Acyl carrier protein + H+ + Hexadecanoate (n-C16:0) | cytosol | 3.1.2.14 | WP_079438206.1 | -
AACPS4: Acyl-[acyl-carrier-protein] synthetase  (n-C16:1) | Acyl carrier protein + ATP + Hexadecenoate (n-C16:1) → AMP + Cis-hexadec-9-enoyl-[acyl-carrier protein] (n-C16:1) + Diphosphate | cytosol | - | - | -
3OAS181: 3-oxoacyl-[acyl-carrier-protein] synthase (n-C18:1) | H+ + Cis-hexadec-9-enoyl-[acyl-carrier protein] (n-C16:1) + Malonyl-[acyl-carrier protein] → 3-oxo-cis-vacc-11-enoyl-[acyl-carrier protein] + Acyl carrier protein + CO2 | cytosol | 2.3.1.179 | WP_079438514.1 or WP_079440915.1 or WP_079441737.1 | -
3OAR181: 3-oxoacyl-[acyl-carrier-protein] reductase (n-C18:1) | 3-oxo-cis-vacc-11-enoyl-[acyl-carrier protein] + H+ + NADPH → (R)-3-hydroxy-cis-vacc-11-enoyl-[acyl-carrier protein] + NADP+ | cytosol | 1.1.1.100 | WP_079438513.1 or WP_079441232.1 or WP_079441357.1 or WP_079441799.1 | -
3HAD181: 3-hydroxyacyl-[acyl-carrier-protein] dehydratase (n-C18:1) | (R)-3-hydroxy-cis-vacc-11-enoyl-[acyl-carrier protein] → H2O + Trans-3-cis-11-vacceoyl-[acyl-carrier protein] | cytosol | 4.2.1.61 | WP_079438516.1 | -
EAR181x: Enoyl-[acyl-carrier-protein] reductase (NADH) (n-C18:1) | H+ + NADH + Trans-3-cis-11-vacceoyl-[acyl-carrier protein] → NAD+ + Cis-octadec-11-enoyl-[acyl-carrier protein] (n-C18:1) | cytosol | 1.3.1.9 | WP_079438511.1 | -
AACPS5: Acyl-[acyl-carrier-protein] synthetase  (n-C18:1) | Acyl carrier protein + ATP + Octadecenoate (n-C18:1) → AMP + Cis-octadec-11-enoyl-[acyl-carrier protein] (n-C18:1) + Diphosphate | cytosol | - | - | -
AACPS6: Acyl-[acyl-carrier-protein] synthetase  (n-C18:0) | Acyl carrier protein + ATP + Octadecanoate (n-C18:0) → AMP + Octadecanoyl-ACP (n-C18:0ACP) + Diphosphate | cytosol | 6.2.1.20 | - | -
AACPS7: Acyl-[acyl-carrier-protein] synthetase  (n-C12:0) | Acyl carrier protein + ATP + Dodecanoate (n-C12:0) → AMP + Dodecanoyl-ACP (n-C12:0ACP) + Diphosphate | cytosol | 6.2.1. | - | -
FA120ACPHi: Fatty-acyl-ACP hydrolase | Dodecanoyl-ACP (n-C12:0ACP) + H2O → Acyl carrier protein + Dodecanoate (n-C12:0) + H+ | cytosol | 3.1.2.21 | WP_079438206.1 | -
AACPS8: Acyl-[acyl-carrier-protein] synthetase  (n-C10:0) | Acyl carrier protein + ATP + Decanoate (n-C10:0) → AMP + Decanoyl-ACP (n-C10:0ACP) + Diphosphate | cytosol | 6.2.1.20 | - | -
FA100ACPHi: Fatty-acyl-ACP hydrolase | Decanoyl-ACP (n-C10:0ACP) + H2O → Acyl carrier protein + Decanoate (n-C10:0) + H+ | cytosol | 3.1.2.21 | WP_079438206.1 | -
FA161ACPHi: Fatty-acyl-ACP hydrolase | H2O + Cis-hexadec-9-enoyl-[acyl-carrier protein] (n-C16:1) → Acyl carrier protein + H+ + Hexadecenoate (n-C16:1) | cytosol | 3.1.2.14 | WP_079438206.1 | -
FA140ACPHi: Fatty-acyl-ACP hydrolase | H2O + Myristoyl-ACP (n-C14:0ACP) → Acyl carrier protein + H+ + Tetradecanoate (n-C14:0) | cytosol | 3.1.2.14 | WP_079438206.1 | -
T2DECAI: Trans-2-decenoyl-ACP isomerase | Trans-Dec-2-enoyl-[acyl-carrier protein] ⇌ Cis-dec-3-enoyl-[acyl-carrier protein] (n-C10:1) | cytosol | - | - | -
3OAS121: 3-oxoacyl-[acyl-carrier-protein] synthase (n-C12:1) | Cis-dec-3-enoyl-[acyl-carrier protein] (n-C10:1) + H+ + Malonyl-[acyl-carrier protein] → 3-oxo-cis-dodec-5-enoyl-[acyl-carrier protein] + Acyl carrier protein + CO2 | cytosol | 2.3.1.41 | WP_079438514.1 or WP_079440915.1 or WP_079441737.1 | -
3OAR121: 3-oxoacyl-[acyl-carrier-protein] reductase (n-C12:1) | 3-oxo-cis-dodec-5-enoyl-[acyl-carrier protein] + H+ + NADPH → (R)-3-hydroxy-cis-dodec-5-enoyl-[acyl-carrier protein] + NADP+ | cytosol | 1.1.1.100 | WP_079438513.1 or WP_079441232.1 or WP_079441357.1 or WP_079441799.1 | -
3HAD121: 3-hydroxyacyl-[acyl-carrier-protein] dehydratase (n-C12:1) | (R)-3-hydroxy-cis-dodec-5-enoyl-[acyl-carrier protein] → H2O + Trans-3-cis-5-dodecenoyl-[acyl-carrier protein] | cytosol | 4.2.1.61 | WP_079438516.1 | -
EAR121x: Enoyl-[acyl-carrier-protein] reductase (NADH) (n-C12:1) | H+ + NADH + Trans-3-cis-5-dodecenoyl-[acyl-carrier protein] → Cis-dodec-5-enoyl-[acyl-carrier protein] (n-C12:1) + NAD+ | cytosol | 1.3.1.9 | WP_079438511.1 | -
3OAS141: 3-oxoacyl-[acyl-carrier-protein] synthase (n-C14:1) | Cis-dodec-5-enoyl-[acyl-carrier protein] (n-C12:1) + H+ + Malonyl-[acyl-carrier protein] → 3-oxo-cis-myristol-7-eoyl-[acyl-carrier protein] + Acyl carrier protein + CO2 | cytosol | 2.3.1.41 | WP_079438514.1 or WP_079440915.1 or WP_079441737.1 | -
3OAR141: 3-oxoacyl-[acyl-carrier-protein] reductase (n-C14:1) | 3-oxo-cis-myristol-7-eoyl-[acyl-carrier protein] + H+ + NADPH → (R)-3-hydroxy-cis-myristol-7-eoyl-[acyl-carrier protein] + NADP+ | cytosol | 1.1.1.100 | WP_079438513.1 or WP_079441232.1 or WP_079441357.1 or WP_079441799.1 | -
3HAD141: 3-hydroxyacyl-[acyl-carrier-protein] dehydratase (n-C14:1) | (R)-3-hydroxy-cis-myristol-7-eoyl-[acyl-carrier protein] → H2O + Trans-3-cis-7-myristoleoyl-[acyl-carrier protein] | cytosol | 4.2.1.61 | WP_079438516.1 | -
EAR141x: Enoyl-[acyl-carrier-protein] reductase (NADH) (n-C14:1) | H+ + NADH + Trans-3-cis-7-myristoleoyl-[acyl-carrier protein] → NAD+ + Cis-tetradec-7-enoyl-[acyl-carrier protein] (n-C14:1) | cytosol | 1.3.1.9 | WP_079438511.1 | -
3OAS161: 3-oxoacyl-[acyl-carrier-protein] synthase (n-C16:1) | H+ + Malonyl-[acyl-carrier protein] + Cis-tetradec-7-enoyl-[acyl-carrier protein] (n-C14:1) → 3-oxo-cis-palm-9-eoyl-[acyl-carrier protein] + Acyl carrier protein + CO2 | cytosol | 2.3.1.41 | WP_079438514.1 or WP_079440915.1 or WP_079441737.1 | -
3OAR161: 3-oxoacyl-[acyl-carrier-protein] reductase (n-C16:1) | 3-oxo-cis-palm-9-eoyl-[acyl-carrier protein] + H+ + NADPH → (R)-3-hydroxy-cis-palm-9-eoyl-[acyl-carrier protein] + NADP+ | cytosol | 1.1.1.100 | WP_079438513.1 or WP_079441232.1 or WP_079441357.1 or WP_079441799.1 | -
3HAD161: 3-hydroxyacyl-[acyl-carrier-protein] dehydratase (n-C16:1) | (R)-3-hydroxy-cis-palm-9-eoyl-[acyl-carrier protein] → H2O + Trans-3-cis-9-palmitoleoyl-[acyl-carrier protein] | cytosol | 4.2.1.61 | WP_079438516.1 | -
EAR161x: Enoyl-[acyl-carrier-protein] reductase (NADH) (n-C16:1) | H+ + NADH + Trans-3-cis-9-palmitoleoyl-[acyl-carrier protein] → Cis-hexadec-9-enoyl-[acyl-carrier protein] (n-C16:1) + NAD+ | cytosol | 1.3.1.9 | WP_079438511.1 | -
ALAALAr: D-alanine-D-alanine ligase (reversible) | 2 D-Alanine + ATP ⇌ ADP + D-Alanyl-D-alanine + H+ + Phosphate | cytosol | 6.3.2.4 | WP_079439973.1 | -
UGMDDS: UDP-N-acetylmuramoyl-L-alanyl-D-glutamyl-meso-2,6-diaminopimeloyl-D-alanyl-D-alanine synthetase | D-Alanyl-D-alanine + ATP + UDP-N-acetylmuramoyl-L-alanyl-D-gamma-glutamyl-meso-2,6-diaminopimelate → ADP + H+ + Phosphate + UDP-N-acetylmuramoyl-L-alanyl-D-glutamyl-meso-2,6-diaminopimeloyl-D-alanyl-D-alanine | cytosol | 6.3.2.10 | WP_079440077.1 | -
PAPPT3: Phospho-N-acetylmuramoyl-pentapeptide-transferase (meso-2,6-diaminopimelate) | Undecaprenyl phosphate + UDP-N-acetylmuramoyl-L-alanyl-D-glutamyl-meso-2,6-diaminopimeloyl-D-alanyl-D-alanine → Undecaprenyl-diphospho-N-acetylmuramoyl-L-alanyl-D-glutamyl-meso-2,6-diaminopimeloyl-D-alanyl-D-alanine + UMP | cytosol | 2.7.8.13 | WP_079440076.1 | -
UAGPT3: UDP-N-acetylglucosamine-N-acetylmuramyl-(pentapeptide)pyrophosphoryl-undecaprenol N-acetylglucosamine transferase | UDP-N-acetyl-D-glucosamine + Undecaprenyl-diphospho-N-acetylmuramoyl-L-alanyl-D-glutamyl-meso-2,6-diaminopimeloyl-D-alanyl-D-alanine → H+ + Undecaprenyl-diphospho-N-acetylmuramoyl-(N-acetylglucosamine)-L-ala-D-glu-meso-2,6-diaminopimeloyl-D-ala-D-ala + UDP | cytosol | 2.4.1.227 | WP_079438784.1 or WP_079438922.1 | -
UAAGMDt: PBP substrate translocator | Undecaprenyl-diphospho-N-acetylmuramoyl-(N-acetylglucosamine)-L-ala-D-glu-meso-2,6-diaminopimeloyl-D-ala-D-ala [cytosol] ⇌ Undecaprenyl-diphospho-N-acetylmuramoyl-(N-acetylglucosamine)-L-ala-D-glu-meso-2,6-diaminopimeloyl-D-ala-D-ala [extracellular space] | several | - | WP_079440073.1 | -
MPTG2ex: Murein polymerizing transglycosylase 2 (three linked units) | Two linked disacharide pentapeptide murein units (uncrosslinked, middle of chain) + Undecaprenyl-diphospho-N-acetylmuramoyl-(N-acetylglucosamine)-L-ala-D-glu-meso-2,6-diaminopimeloyl-D-ala-D-ala → H+ + Three linked disacharide pentapeptide murein units (uncrosslinked, middle of chain) + Undecaprenyl diphosphate | extracellular space | - | WP_079442274.1 | -
MCTP2Aex: Murein crosslinking transpeptidase 1A:(A2pm->D-ala) (periplasm) | Three linked disacharide pentapeptide murein units (uncrosslinked, middle of chain) → 2 D-Alanine + Three disacharide linked murein units (pentapeptide crosslinked tetrapeptide (A2pm->D-ala) tetrapeptide corsslinked tetrapeptide (A2pm->D-ala)) (middle of chain) | extracellular space | - | WP_079439800.1 or WP_079442274.1 | -
MDDCP2ex: Murein D,D-carboxypeptidase (murein5px4px4p) (periplasm) | H2O + Three disacharide linked murein units (pentapeptide crosslinked tetrapeptide (A2pm->D-ala) tetrapeptide corsslinked tetrapeptide (A2pm->D-ala)) (middle of chain) → D-Alanine + Three disacharide linked murein units (tetrapeptide crosslinked tetrapeptide (A2pm->D-ala) & tetrapeptide corsslinked tetrapeptide (A2pm->D-ala)) (middle of chain) | extracellular space | 3.4.16.4 | WP_079441568.1 or WP_079441814.1 | -
UDCPDPex: Undecaprenyl-diphosphatase (periplasm) | H2O + Undecaprenyl diphosphate → H+ + Phosphate + Undecaprenyl phosphate | extracellular space | - | WP_079438151.1 | -
MPTGex: Murein polymerizing transglycosylase | 2 Undecaprenyl-diphospho-N-acetylmuramoyl-(N-acetylglucosamine)-L-ala-D-glu-meso-2,6-diaminopimeloyl-D-ala-D-ala → 2 H+ + Two linked disacharide pentapeptide murein units (uncrosslinked, middle of chain) + 2 Undecaprenyl diphosphate | extracellular space | - | WP_079442274.1 | -
MCTP1Aex: Murein crosslinking transpeptidase 1A:(A2pm->D-ala) (periplasm) | Two linked disacharide pentapeptide murein units (uncrosslinked, middle of chain) → D-Alanine + Two disacharide linked murein units, pentapeptide crosslinked tetrapeptide (A2pm->D-ala) (middle of chain) | extracellular space | - | WP_079439800.1 or WP_079442274.1 | -
MDDCP1ex: Murein D,D-carboxypeptidase (murein5px4p) (periplasm) | H2O + Two disacharide linked murein units, pentapeptide crosslinked tetrapeptide (A2pm->D-ala) (middle of chain) → D-Alanine + Two disacharide linked murein units, tetrapeptide corsslinked tetrapeptide (A2pm->D-ala) (middle of chain) | extracellular space | 3.4.16.4 | WP_079441568.1 or WP_079441814.1 | -
MCTP1Bex: Murein crosslinking transpeptidase 1B:(A2pm->A2pm) (periplasm) | Two linked disacharide pentapeptide murein units (uncrosslinked, middle of chain) → D-Alanyl-D-alanine + Two disacharide linked murein units, pentapeptide corsslinked tripeptide (A2pm->A2pm) (middle of chain) | extracellular space | - | WP_079442274.1 | -
MDDCP3ex: Murein D,D-carboxypeptidase (murein5p5p) (periplasm) | H2O + Two linked disacharide pentapeptide murein units (uncrosslinked, middle of chain) → D-Alanine + Two linked disacharide pentapeptide and tetrapeptide murein units (uncrosslinked, middle of chain) | extracellular space | 3.4.16.4 | WP_079441568.1 or WP_079441814.1 | -
MDDCP4ex: Murein D,D-carboxypeptidase (murein5p4p) (periplasm) | H2O + Two linked disacharide pentapeptide and tetrapeptide murein units (uncrosslinked, middle of chain) → D-Alanine + Two linked disacharide tetrapeptide murein units (uncrosslinked, middle of chain) | extracellular space | 3.4.16.4 | WP_079441568.1 or WP_079441814.1 | -
ETHAAL: Ethanolamine ammonia-lyase | Ethanolamine → Acetaldehyde + Ammonium | cytosol | 4.3.1.7 | WP_079442283.1 and WP_079442284.1 | -
FACOAE180: Fatty-acid-CoA thioesterase (octadecanoate) | H2O + Stearoyl-CoA (n-C18:0CoA) → CoA + H+ + Octadecanoate (n-C18:0) | cytosol | 3.1.2.2 | - | -
FACOAL120t2pp: Fatty-acid-CoA ligase (dodecanoate transport via vectoral Co-A coupling) | ATP [cytosol] + CoA [cytosol] + Dodecanoate (n-C12:0) [periplasm] + H+ [periplasm] → AMP [cytosol] + Dodecanoyl-CoA (n-C12:0CoA) [cytosol] + H+ [cytosol] + Diphosphate [cytosol] | several | - | - | -
FACOAL161t2pp: Fatty-acid-CoA ligase (hexadecenoate transport via vectoral Co-A coupling) | ATP [cytosol] + CoA [cytosol] + H+ [periplasm] + Hexadecenoate (n-C16:1) [periplasm] → AMP [cytosol] + H+ [cytosol] + Hexadecenoyl-CoA (n-C16:1CoA) [cytosol] + Diphosphate [cytosol] | several | - | - | -
G1PACT: Glucosamine-1-phosphate N-acetyltransferase | Acetyl-CoA + D-Glucosamine 1-phosphate → N-Acetyl-D-glucosamine 1-phosphate + CoA + H+ | cytosol | 2.3.1.157 | WP_079437741.1 or WP_079437742.1 or WP_079438586.1 | -
UAGDP: UDP-N-acetylglucosamine diphosphorylase | N-Acetyl-D-glucosamine 1-phosphate + H+ + UTP → Diphosphate + UDP-N-acetyl-D-glucosamine | cytosol | 2.7.7.23 | WP_079437741.1 or WP_079437742.1 or WP_079438586.1 | -
UAGCVT: UDP-N-acetylglucosamine 1-carboxyvinyltransferase | Phosphoenolpyruvate + UDP-N-acetyl-D-glucosamine → Phosphate + UDP-N-acetyl-3-O-(1-carboxyvinyl)-D-glucosamine | cytosol | 2.5.1.7 | WP_079438900.1 or WP_079441275.1 | -
UAPGR: UDP-N-acetylenolpyruvoylglucosamine reductase | H+ + NADPH + UDP-N-acetyl-3-O-(1-carboxyvinyl)-D-glucosamine → NADP+ + UDP-N-acetylmuramate | cytosol | 1.3.1.98 | WP_079437975.1 | -
UAMAS: UDP-N-acetylmuramoyl-L-alanine synthetase | L-Alanine + ATP + UDP-N-acetylmuramate → ADP + H+ + Phosphate + UDP-N-acetylmuramoyl-L-alanine | cytosol | 6.3.2.8 | WP_079438583.1 | -
UAMAGS: UDP-N-acetylmuramoyl-L-alanyl-D-glutamate synthetase | ATP + D-Glutamate + UDP-N-acetylmuramoyl-L-alanine → ADP + H+ + Phosphate + UDP-N-acetylmuramoyl-L-alanyl-D-glutamate | cytosol | 6.3.2.9 | WP_079438609.1 | -
UAAGDS: UDP-N-acetylmuramoyl-L-alanyl-D-glutamyl-meso-2,6-diaminopimelate synthetase | Meso-2,6-Diaminoheptanedioate + ATP + UDP-N-acetylmuramoyl-L-alanyl-D-glutamate → ADP + H+ + Phosphate + UDP-N-acetylmuramoyl-L-alanyl-D-gamma-glutamyl-meso-2,6-diaminopimelate | cytosol | 6.3.2.13 | WP_079439036.1 or WP_079440078.1 | -
G1PCTYT: Alpha-D-glucose cytidylyltransferase | CTP + D-Glucose 1-phosphate + H+ ⇌ Diphosphate + CDP-glucose | cytosol | 2.7.7.33 | WP_079442056.1 | -
CDPGLC46DH: CDP glucose 4 6 dehydratase | CDP-glucose → H2O + CDP-4-dehydro-6-deoxy-D-glucose | cytosol | 4.2.1.45 | - | -
CDP4D6DGLCRx: CDP 4 dehydro 6 deoxyglucose reductase | H+ + NADH + CDP-4-dehydro-6-deoxy-D-glucose → H2O + NAD+ + CDP-4-dehydro-3-6-dideoxy-D-glucose | cytosol | - | - | -
CDPABEQS: CDP abequose synthase | H+ + NADH + CDP-4-dehydro-3-6-dideoxy-D-glucose → NAD+ + CDP-abequose | cytosol | - | - | -
UDCPAT: Abequosyl transferase | CDP-abequose + Undecaprenyl diphosphate galactose-rhamnose-mannose → CDP + H+ + Undecaprenyl diphosphate galactose-rhamnose-mannose-abequose | cytosol | - | - | -
OACT: O-antigen Acetyl-Transferase | Acetyl-CoA + Undecaprenyl diphosphate galactose-rhamnose-mannose-abequose → CoA + Undecaprenyl diphosphate galactose-rhamnose-mannose-abequose-acetyl | cytosol | - | - | -
G1PTT: Glucose-1-phosphate thymidylyltransferase | DTTP + D-Glucose 1-phosphate + H+ → DTDPglucose + Diphosphate | cytosol | 2.7.7.24 | WP_079439932.1 or WP_079441014.1 or WP_079442056.1 | -
TDPGDH: DTDPglucose 4,6-dehydratase | DTDPglucose → DTDP-4-dehydro-6-deoxy-D-glucose + H2O | cytosol | 4.2.1.46 | WP_079437803.1 or WP_079438223.1 or WP_079439929.1 | -
TDPDRE: DTDP-4-dehydrorhamnose 3,5-epimerase | DTDP-4-dehydro-6-deoxy-D-glucose → DTDP-4-dehydro-6-deoxy-L-mannose | cytosol | 5.1.3.13 | WP_079439931.1 or WP_079441013.1 | -
TDPDRR: DTDP-4-dehydrorhamnose reductase | DTDP-4-dehydro-6-deoxy-L-mannose + H+ + NADPH → DTDP-L-rhamnose + NADP+ | cytosol | 1.1.1.133 | WP_079439930.1 or WP_079441010.1 | -
UDCPRT: Rhamnosyl transferase | DTDP-L-rhamnose + Undecaprenyl diphosphate galactose → DTDP + H+ + Undecaprenyl diphosphate galactose-rhamnose | cytosol | - | - | -
UDCPMT: Mannosyl transferase | GDP-D-mannose + Undecaprenyl diphosphate galactose-rhamnose → GDP + H+ + Undecaprenyl diphosphate galactose-rhamnose-mannose | cytosol | - | - | -
GALUi: UTP-glucose-1-phosphate uridylyltransferase (irreversible) | D-Glucose 1-phosphate + H+ + UTP → Diphosphate + UDPglucose | cytosol | 2.7.7.9 | WP_079437742.1 or WP_079437811.1 or WP_079439912.1 or WP_079440309.1 | -
UDPGD: UDPglucose 6-dehydrogenase | H2O + 2 NAD+ + UDPglucose → 3 H+ + 2 NADH + UDP-D-glucuronate | cytosol | 1.1.1.22 | WP_079437941.1 or WP_079441303.1 | -
GF6PTA: Glutamine-fructose-6-phosphate transaminase | D-Fructose 6-phosphate + L-Glutamine → D-Glucosamine 6-phosphate + L-Glutamate | cytosol | 2.6.1.16 | WP_079437715.1 | -
PGAMT: Phosphoglucosamine mutase | D-Glucosamine 1-phosphate ⇌ D-Glucosamine 6-phosphate | cytosol | 5.4.2.10 | WP_079437686.1 | -
GLUR: Glutamate racemase | D-Glutamate ⇌ L-Glutamate | cytosol | 5.1.1.3 | WP_079438537.1 | -
MDDCP5ex: Murein D,D-carboxypeptidase (murein5p3p) (periplasm) | H2O + Two linked disacharide pentapeptide and tripeptide murein units (uncrosslinked, middle of chain) → D-Alanine + Two linked disacharide tetrapeptide and tripeptide murein units (uncrosslinked, middle of chain) | extracellular space | 3.4.16.4 | WP_079441568.1 or WP_079441814.1 | -
UDCPDP: Undecaprenyl-diphosphatase | H2O + Undecaprenyl diphosphate → H+ + Phosphate + Undecaprenyl phosphate | cytosol | - | WP_079438151.1 | -
UDCPGT: Undecaprenol-phosphate galactosephosphotransferase | 2 H+ + Undecaprenyl phosphate + UDPgalactose → UMP + Undecaprenyl diphosphate galactose | cytosol | - | - | -
GDPMNP: GDP-mannose phyrophosphatase | GDP-D-mannose + H2O → GMP + 2 H+ + D-Mannose 1-phosphate | cytosol | 3.6.1.21 | - | -
MAN1PT2: Mannose-1-phosphate guanylyltransferase (GDP) | GDP + H+ + D-Mannose 1-phosphate → GDP-D-mannose + Phosphate | cytosol | 2.7.7.22 | WP_079437742.1 or WP_079439172.1 | -

Genes: WP_079438516.1, WP_079438513.1, WP_079441232.1, WP_079441357.1, WP_079441799.1, WP_079438514.1, WP_079440915.1, WP_079441737.1, WP_079439973.1, WP_079438511.1, WP_079442283.1, WP_079442284.1, WP_079438206.1, WP_079437741.1, WP_079437742.1, WP_079438586.1, WP_079442056.1, WP_079439932.1, WP_079441014.1, WP_079437811.1, WP_079439912.1, WP_079440309.1, WP_079437715.1, WP_079438537.1, WP_079439172.1, WP_079439800.1, WP_079442274.1, WP_079441568.1, WP_079441814.1, WP_079440076.1, WP_079437686.1, WP_079439931.1, WP_079441013.1, WP_079439930.1, WP_079441010.1, WP_079437803.1, WP_079438223.1, WP_079439929.1, WP_079439036.1, WP_079440078.1, WP_079440073.1, WP_079438900.1, WP_079441275.1, WP_079438784.1, WP_079438922.1, WP_079438609.1, WP_079438583.1, WP_079437975.1, WP_079438151.1, WP_079437941.1, WP_079441303.1, WP_079440077.1